Pathway: Nitrotoluene degradation - Eubacterium callanderi
KEGG pathway elm00633
Organism: Eubacterium callanderi (Prokaryotes > Bacteria > Clostridia > Eubacterium)
The steps and any description are KEGG's general ones. This genome's genes are matched to them by orthology.
Class: Metabolism > Xenobiotics biodegradation and metabolism

Reactions:
* 2,4-Diamino-6-nitrotoluene <=> 2,4-Diamino-6-hydroxylaminotoluene (R08034, EC 1.2.7.1, 1.2.7.4). Catalysed by pyruvate ferredoxin oxidoreductase alpha subunit: ELI_0279, ELI_2788; pyruvate ferredoxin oxidoreductase beta subunit: ELI_0280, ELI_2787; pyruvate ferredoxin oxidoreductase delta subunit: ELI_0278, ELI_2789; pyruvate ferredoxin oxidoreductase gamma subunit: ELI_0277, ELI_2790; anaerobic carbon-monoxide dehydrogenase iron sulfur subunit: ELI_3686, ELI_4198; anaerobic carbon-monoxide dehydrogenase catalytic subunit: ELI_3603.
